A KEGG organism pathway
Organism: Thermococcus barossii (Prokaryotes > Archaea > Methanobacteriota > Thermococcus)
Derived from the reference map by orthology, which does not show that the pathway is active here.

Genes:
A3L01_04095: aspartate racemase [K01779; EC 5.1.1.13]
A3L01_04795: aspartate racemase [K01779; EC 5.1.1.13]

Compounds on the reference map, across all species:
L-Serine; Viomycin; Bleomycin B2; Microcystin LR; Gramicidin S; Pristinamycin IA; Mycosubtilin; Tyrocidine; Fengycin; Surfactin; Lichenysin D; Iturin A; Bacillomycin D; Syringomycin; Bacitracin A; Aminomalonyl-[acp]; Colibactin

The pathway described above: Nonribosomal peptide structures - Thermococcus barossii
KEGG pathway tbs01054
Class: Metabolism > Metabolism of terpenoids and polyketides
